Organism: Pseudomonas lini. Proteins placed by automatic annotation (unreviewed entries).

Other members. Genes: lspA (SAMN04490191_1949, A0A0J6H7Q7)

Pathway: lipoprotein biosynthesis (signal peptide cleavage) (protein modification) in Pseudomonas lini.
